Organism: Mus musculus (translated from human by orthology)

Regulation collected from pathway and interaction resources:
- Rac2 activates [this gene product] [Adhesome, BioGRID, HINT, HPRD, Lit-BM-17; PMID 10212259, 10592173, 11130063, 11595749, 7753201, 8910315, 32203420]
- Pard3 inhibits [this gene product] [HINT, HPRD, KEGG, SPIKE, TCRcuration, Wang; PMID 17053785, 23263278, 15723052, 17353362, 23109003, 24152735]
- Hras (GTPase HRas) activates [this gene product] [ACSN, Adhesome, HPRD, InnateDB, KEGG, SPIKE, Wang; PMID 12134164, 7673236, 9069260, 16203995, 18568040]
- Prkca activates [this gene product] [Adhesome, CA1, Cui2007, HPRD, PhosphoPoint, Wang; PMID 10212259, 10734127, 9407095]
- Ntrk2 (BDNF/NT-3 growth factors receptor) acts on [this gene product] [Sparser, iPTMnet, phosphoELM; PMID 16801538, 23064382]
- Prkcg (Protein kinase C gamma type) acts on [this gene product] [HPRD, PhosphoPoint, SPIKE; PMID 10212259, 16713569]
- Smo (Protein smoothened) activates [this gene product] [SIGNOR; PMID 20654717, 23074268]
- Src (Proto-oncogene tyrosine-protein kinase Src) activates (majority of sources) or inhibits [this gene product] [Adhesome, HPRD, NCI-PID, PhosphoPoint, REACH, RLIMS-P, SIGNOR, Sparser, Wang; PMID 12810717, 19285946]
- Akt1 (RAC-alpha serine/threonine-protein kinase) acts on [this gene product] [PhosphoSite, iPTMnet; PMID 25746002]
- Camk2a (Calcium/calmodulin-dependent protein kinase type II subunit alpha) activates [this gene product] [CA1, Cui2007, Wang; PMID 10212259]
- Camk2g (Calcium/calmodulin-dependent protein kinase type II subunit gamma) acts on [this gene product] [HPRD, PhosphoPoint; PMID 10212259]
- Cd44 activates [this gene product] [HPRD, KEGG; PMID 10636882]
- Cdk1 (Cyclin-dependent kinase 1) acts on [this gene product] [PhosphoSite, REACH, Sparser; PMID 26078008]
- Csnk1a1 inhibits [this gene product] [PhosphoSite, SIGNOR; PMID 25124033]
- Epha2 (Ephrin type-A receptor 2) acts on [this gene product] [HPRD, PhosphoPoint, Wang; PMID 14988728]
- Ephb2 (Ephrin type-B receptor 2) acts on [this gene product] [REACH, Sparser, Wang; PMID 20543890]
- Mapk8ip1 (C-Jun-amino-terminal kinase-interacting protein 1) activates [this gene product] [CA1, Cui2007, HPRD, Wang; PMID 12024021]
- Ppp1r9b (Neurabin-2) activates [this gene product] [HPRD, SIGNOR; PMID 12531897]
- Prkcd (Protein kinase C delta type) activates [this gene product] [HPRD, PhosphoPoint, Wang; PMID 10212259]
- Prkce (Protein kinase C epsilon type) activates [this gene product] [HPRD, PhosphoPoint, Wang; PMID 10212259]
- Signalling regulators without a cited paper, each inhibits [this gene product]: Asip, F2rl2 [KEGG]
- Signalling regulators without a cited paper, each activates [this gene product]: Cdc42, Ntf3, Ntrk3, Pik3cb, Pik3r1, Prkcq, Prkcz, Prkd1 [Wang]; Nras [KEGG, Wang]; Rap1a, Rassf1, Rras2, Terf2ip [KEGG]
- Etv1 (ETS translocation variant 1) induces transcription of [this gene product] [ExTRI, NTNU.Curated; PMID 22586091]
- Foxp3 (Forkhead box protein P3) regulates transcription of [this gene product] [HTRIdb; PMID 20554955]
- Gli1 (Transcription activator GLI1) induces transcription of [this gene product] [TFactS; PMID 19095649]
- Binding partners, no direction known: Ank1 [HPRD, KEGG; PMID 10893266]; Arpc2 [Adhesome, Wang; PMID 16599904]; Cntnap4 [DIP, HINT, LMPID; PMID 23395182, 27998539, 20361982]; Efnb1 [HPRD, Wang; PMID 14988728]; Nme1 [HPRD, Wang; PMID 11274357]; Sdc1 [DIP, HINT, IntAct, LMPID; PMID 23395182, 20361982]; [this gene product] [HINT, HPRD; PMID 20361982, 23395182, 23832200, 27998539, 12376551, 14988728]; Ywhag [DOMINO, HINT, HPRD, IntAct, SPIKE; PMID 15324660, 17353931, 33961781, 35271311, 17145710]

Target: Tiam1
Identifier: G3UWG2